A KEGG organism pathway
Organism: Olea europaea var. sylvestris (wild olive) (Eukaryotes > Plants > Eudicots > Olive family)
Projected from a reference pathway through KEGG orthologs, so not all of it need apply to this organism.

Reaction sequence 1 (genes listed for only part of it):
1) L-Methionine => S-Adenosyl-L-methionine. Orthophosphate + Diphosphate + S-Adenosyl-L-methionine <=> ATP + L-Methionine + H2O (R00177, EC 2.5.1.6). Catalysed by S-adenosylmethionine synthetase: 111403119, 111381563, 111389750, 111403537, 111390594, 111387563, 111372200, 111396063, 111382863, 111409846, 111409847.
2) S-Adenosyl-L-methionine => S-Adenosylmethioninamine. S-Adenosyl-L-methionine + H+ <=> S-Adenosylmethioninamine + CO2 (R00178, EC 4.1.1.50). Catalysed by S-adenosylmethionine decarboxylase: 111396244, 111383011, 111367905, 111404633, 111387162, 111387163, 111390679, 111380320, 111391544, 111376184, 111376192, 111383289.
3) S-Adenosylmethioninamine => 5'-Methylthioadenosine. S-Adenosylmethioninamine + Putrescine <=> 5'-Methylthioadenosine + Spermidine (R01920, EC 2.5.1.16). Catalysed by spermidine synthase: 111396130, 111385068.
4) 5'-Methylthioadenosine => 5-Methylthio-D-ribose. 5'-Methylthioadenosine + H2O <=> Adenine + 5-Methylthio-D-ribose (R01401, EC 3.2.2.16). Catalysed by 5'-methylthioadenosine nucleosidase: 111388561, 111410104.
5) 5-Methylthio-D-ribose => S-Methyl-5-thio-D-ribose 1-phosphate. ATP + 5-Methylthio-D-ribose <=> ADP + S-Methyl-5-thio-D-ribose 1-phosphate (R04143, EC 2.7.1.100). Catalysed by 5-methylthioribose kinase: 111410639, 111381057, 111381051.
6) S-Methyl-5-thio-D-ribose 1-phosphate <=> S-Methyl-5-thio-D-ribulose 1-phosphate (R04420, EC 5.3.1.23). Catalysed by methylthioribose-1-phosphate isomerase: 111411437.
7) S-Methyl-5-thio-D-ribulose 1-phosphate => 2,3-Diketo-5-methylthiopentyl-1-phosphate. S-Methyl-5-thio-D-ribulose 1-phosphate <=> 2,3-Diketo-5-methylthiopentyl-1-phosphate + H2O (R07392, EC 4.2.1.109). Catalysed by methylthioribulose 1-phosphate dehydratase / enolase-phosphatase E1: 111380407, 111395622.
8) 2,3-Diketo-5-methylthiopentyl-1-phosphate => 2-Hydroxy-3-keto-5-methylthiopentenyl-1-phosphate. Reaction R07393. No gene is listed for this step.
9) 2-Hydroxy-3-keto-5-methylthiopentenyl-1-phosphate => 1,2-Dihydroxy-5-(methylthio)pent-1-en-3-one. Reaction R07394. No gene is listed for this step.
* Alternative to steps 8-9: 2,3-Diketo-5-methylthiopentyl-1-phosphate => 1,2-Dihydroxy-5-(methylthio)pent-1-en-3-one. 2,3-Diketo-5-methylthiopentyl-1-phosphate + H2O <=> 1,2-Dihydroxy-5-(methylthio)pent-1-en-3-one + Orthophosphate (R07395, EC 3.1.3.77). Catalysed by methylthioribulose 1-phosphate dehydratase / enolase-phosphatase E1: 111380407, 111395622.
10) 1,2-Dihydroxy-5-(methylthio)pent-1-en-3-one => 4-Methylthio-2-oxobutanoic acid. 1,2-Dihydroxy-5-(methylthio)pent-1-en-3-one + Oxygen <=> 4-Methylthio-2-oxobutanoic acid + Formate (R07364, EC 1.13.11.54). Catalysed by 1,2-dihydroxy-3-keto-5-methylthiopentene dioxygenase: 111371704, 111371705, 111393695.
11) 4-Methylthio-2-oxobutanoic acid => L-Methionine. 4-Methylthio-2-oxobutanoic acid + L-Glutamate <=> L-Methionine + 2-Oxoglutarate (R07396, EC 2.6.1.5). Catalysed by tyrosine aminotransferase: 111395464, 111367454, 111368893. Alternatively: L-Glutamine + 4-Methylthio-2-oxobutanoic acid <=> 2-Oxoglutaramate + L-Methionine (R12507, EC 2.6.1.117). Catalysed by L-glutamine---4-(methylsulfanyl)-2-oxobutanoate aminotransferase: 111397468.

Reaction sequence 2:
1) L-Methionine => S-Adenosyl-L-methionine. Reaction R00177 (111403119, 111381563, 111389750, 111403537, 111390594, 111387563, 111372200, 111396063, 111382863, 111409846, 111409847), as in step 1 of reaction sequence 1.
2) S-Adenosyl-L-methionine => 1-Aminocyclopropane-1-carboxylate. S-Adenosyl-L-methionine <=> 1-Aminocyclopropane-1-carboxylate + 5'-Methylthioadenosine (R00179, EC 4.4.1.14). Catalysed by 1-aminocyclopropane-1-carboxylate synthase: 111383012, 111407790, 111374985, 111367269, 111365850, 111385510; 1-aminocyclopropane-1-carboxylate synthase 1/2/6: 111398553, 111380501, 111390291, 111390331.
3) 1-Aminocyclopropane-1-carboxylate => Ethylene. 1-Aminocyclopropane-1-carboxylate + Ascorbate + Oxygen <=> Ethylene + Cyanide ion + Dehydroascorbate + CO2 + 2 H2O (R07214, EC 1.14.17.4). Catalysed by aminocyclopropanecarboxylate oxidase: 111407173, 111389646, 111380476, 111370655, 111370656, 111370659, 111370660, 111409650, 111380251, 111366119.

Reaction sequence 3:
1) L-Serine <=> O-Acetyl-L-serine. L-Serine + Acetyl-CoA <=> O-Acetyl-L-serine + CoA (R00586, EC 2.3.1.30). Catalysed by serine O-acetyltransferase: 111367056, 111384422, 111395834, 111385738, 111410106, 111402404, 111396113.
2) O-Acetyl-L-serine + Hydrogen sulfide => L-Cysteine. O-Acetyl-L-serine + Hydrogen sulfide <=> L-Cysteine + Acetate (R00897, EC 2.5.1.47). Catalysed by cysteine synthase: 111377386, 111376850, 111380191, 111371426, 111393579, 111391487, 111368416, 111378737, 111403090, 111403091; L-3-cyanoalanine synthase/ cysteine synthase: 111390009.

Reaction sequence 4 (genes listed for only part of it):
1) L-Aspartate => 4-Phospho-L-aspartate. ATP + L-Aspartate <=> ADP + 4-Phospho-L-aspartate (R00480, EC 2.7.2.4). Catalysed by aspartate kinase: 111409247, 111397854; bifunctional aspartokinase / homoserine dehydrogenase 1: 111367325, 111409127.
2) 4-Phospho-L-aspartate => L-Aspartate 4-semialdehyde. L-Aspartate 4-semialdehyde + Orthophosphate + NADP+ <=> 4-Phospho-L-aspartate + NADPH + H+ (R02291, EC 1.2.1.11). Catalysed by aspartate-semialdehyde dehydrogenase: 111399117.
3) L-Aspartate 4-semialdehyde <=> L-Homoserine. L-Homoserine + NAD+ <=> L-Aspartate 4-semialdehyde + NADH + H+ (R01773, EC 1.1.1.3). Catalysed by bifunctional aspartokinase / homoserine dehydrogenase 1: 111367325, 111409127. Alternatively: L-Homoserine + NADP+ <=> L-Aspartate 4-semialdehyde + NADPH + H+ (R01775, EC 1.1.1.3). Catalysed by bifunctional aspartokinase / homoserine dehydrogenase 1: 111367325, 111409127.
4) L-Homoserine <=> O-Succinyl-L-homoserine. Reaction R01777. No gene is listed for this step.
5) O-Succinyl-L-homoserine => L-Cystathionine. O-Succinyl-L-homoserine + L-Cysteine <=> L-Cystathionine + Succinate (R03260, EC 2.5.1.48). Catalysed by cystathionine gamma-synthase: 111376297, 111372600.
6) From the product of step 3: L-Homoserine => O-Phospho-L-homoserine. ATP + L-Homoserine <=> ADP + O-Phospho-L-homoserine (R01771, EC 2.7.1.39). Catalysed by homoserine kinase: 111374176.
7) O-Phospho-L-homoserine => L-Cystathionine. Reaction R13363. No gene is listed for this step.
8) L-Cystathionine => L-Homocysteine. L-Cystathionine + H2O <=> L-Homocysteine + Ammonia + Pyruvate (R01286, EC 4.4.1.13). Catalysed by cysteine-S-conjugate beta-lyase: 111365880, 111370532.
9) L-Homocysteine => L-Methionine. 5-Methyltetrahydropteroyltri-L-glutamate + L-Homocysteine <=> Tetrahydropteroyltri-L-glutamate + L-Methionine (R04405, EC 2.1.1.14). Catalysed by 5-methyltetrahydropteroyltriglutamate--homocysteine methyltransferase: 111395108, 111399792, 111366319, 111373510, 111373511, 111388767, 111411746, 111378809.

Reaction sequence 5 (genes listed for only part of it):
1) L-Methionine => S-Adenosyl-L-methionine. Reaction R00177 (111403119, 111381563, 111389750, 111403537, 111390594, 111387563, 111372200, 111396063, 111382863, 111409846, 111409847), as in step 1 of reaction sequence 1.
2) S-Adenosyl-L-methionine => S-Adenosyl-L-homocysteine. S-Adenosyl-L-methionine + DNA cytosine <=> S-Adenosyl-L-homocysteine + 5-Methylcytosine in DNA (R04858, EC 2.1.1.37). Catalysed by DNA (cytosine-5)-methyltransferase 1: 111388236, 111405845, 111386103, 111383437, 111402842; DNA (cytosine-5)-methyltransferase 3: 111408071.
3) S-Adenosyl-L-homocysteine => L-Homocysteine. S-Adenosyl-L-homocysteine + H2O <=> Adenosine + L-Homocysteine (R00192, EC 3.13.2.1). Catalysed by adenosylhomocysteinase: 111390837, 111403063, 111369580.
4) L-Serine + L-Homocysteine => L-Cystathionine. Reaction R01290. No gene is listed for this step.

Further reactions:
* L-Methionine => Methanethiol. L-Methionine + H2O <=> Methanethiol + Ammonia + 2-Oxobutanoate (R00654, EC 4.4.1.11). Catalysed by methionine-gamma-lyase: 111408223, 111376571.
* L-Methionine => 4-Methylthio-2-oxobutanoic acid. L-Methionine + Indolepyruvate <=> 4-Methylthio-2-oxobutanoic acid + L-Tryptophan (R12055, EC 2.6.1.-). Catalysed by aromatic aminotransferase: 111367670, 111401479.
* S-Adenosyl-L-methionine => Nicotianamine + 5'-Methylthioadenosine. 3 S-Adenosyl-L-methionine <=> 3 5'-Methylthioadenosine + Nicotianamine (R00075, EC 2.5.1.43). Catalysed by nicotianamine synthase: 111390250, 111385856, 111409892.
* 1,2-Dihydroxy-5-(methylthio)pent-1-en-3-one => 3-(Methylthio)propanoate. 1,2-Dihydroxy-5-(methylthio)pent-1-en-3-one + Oxygen <=> 3-(Methylthio)propanoate + Formate + CO (R07363, EC 1.13.11.53). Catalysed by 1,2-dihydroxy-3-keto-5-methylthiopentene dioxygenase: 111371704, 111371705, 111393695.
* L-Homocysteine => L-Methionine. S-Methyl-L-methionine + L-Homocysteine <=> 2 L-Methionine (R11063, EC 2.1.1.10). Catalysed by homocysteine S-methyltransferase: 111371651, 111412371, 111408104.
* O-Acetyl-L-homoserine => L-Homocysteine. O-Acetyl-L-homoserine + Thiosulfate + Thioredoxin + H+ <=> L-Homocysteine + Sulfite + Thioredoxin disulfide + Acetate (R02026). Catalysed by cystathionine gamma-synthase: 111376297, 111372600.
* O-Acetyl-L-homoserine => L-Cystathionine. O-Acetyl-L-homoserine + L-Cysteine <=> L-Cystathionine + Acetate (R03217, EC 2.5.1.48). Catalysed by cystathionine gamma-synthase: 111376297, 111372600.
* O-Succinyl-L-homoserine => 2-Oxobutanoate. O-Succinyl-L-homoserine + H2O <=> 2-Oxobutanoate + Succinate + Ammonia (R00999, EC 2.5.1.48). Catalysed by cystathionine gamma-synthase: 111376297, 111372600.
* 2-Oxobutanoate <=> (S)-2-Aminobutanoate. (S)-2-Aminobutanoate + 2-Oxoglutarate <=> 2-Oxobutanoate + L-Glutamate (R10991, EC 2.6.1.42). Catalysed by branched-chain amino acid aminotransferase: 111401023, 111401025, 111367271, 111389017, 111410850.
* (S)-2-Aminobutanoate => gamma-L-Glutamyl-L-2-aminobutyrate. ATP + L-Glutamate + (S)-2-Aminobutanoate <=> ADP + Orthophosphate + gamma-L-Glutamyl-L-2-aminobutyrate (R10993, EC 6.3.2.2). Catalysed by glutamate---cysteine ligase: 111375123, 111368480.
* gamma-L-Glutamyl-L-2-aminobutyrate => Ophthalmate. ATP + gamma-L-Glutamyl-L-2-aminobutyrate + Glycine <=> ADP + Orthophosphate + Ophthalmate (R10994, EC 6.3.2.3). Catalysed by glutathione synthase: 111399162.
* 2-Oxobutanoate <=> (S)-2-Aminobutanoate. L-Alanine + 2-Oxobutanoate <=> Pyruvate + (S)-2-Aminobutanoate (R10992, EC 2.6.1.44). Catalysed by alanine-glyoxylate transaminase / (R)-3-amino-2-methylpropionate-pyruvate transaminase: 111383527, 111403226, 111404063, 111385678, 111373090, 111407994.
* O-Succinyl-L-homoserine => L-Homocysteine. O-Succinyl-L-homoserine + Hydrogen sulfide <=> L-Homocysteine + Succinate (R01288, EC 2.5.1.48). Catalysed by cystathionine gamma-synthase: 111376297, 111372600.
* L-Cysteine <=> Pyruvate. L-Cysteine + H2O <=> Hydrogen sulfide + Pyruvate + Ammonia (R00782, EC 4.4.1.13, 4.4.1.28). Catalysed by cysteine-S-conjugate beta-lyase: 111365880, 111370532; L-cysteine desulfhydrase: 111384853, 111369624.
* 3-Sulfino-L-alanine => 3-Sulfinylpyruvate. 3-Sulfino-L-alanine + 2-Oxoglutarate <=> 3-Sulfinylpyruvate + L-Glutamate (R02619, EC 2.6.1.1). Catalysed by aspartate aminotransferase, chloroplastic: 111368608; aspartate aminotransferase, cytoplasmic: 111392828, 111375890; aspartate aminotransferase, mitochondrial: 111389971.
* Mercaptopyruvate => 3-Mercaptolactate. 3-Mercaptolactate + NAD+ <=> Mercaptopyruvate + NADH + H+ (R03104, EC 1.1.1.27). Catalysed by L-lactate dehydrogenase: 111398438, 111384805.
* Mercaptopyruvate => Pyruvate. Mercaptopyruvate + Thioredoxin <=> Hydrogen sulfide + Pyruvate + Thioredoxin disulfide (R03105, EC 2.8.1.2). Catalysed by thiosulfate/3-mercaptopyruvate sulfurtransferase: 111368566, 111402387, 111387896.
* L-Cysteine <=> Mercaptopyruvate. L-Cysteine + 2-Oxoglutarate <=> Mercaptopyruvate + Glutamate (R00896, EC 2.6.1.1). Catalysed by aspartate aminotransferase, chloroplastic: 111368608; aspartate aminotransferase, cytoplasmic: 111392828, 111375890; aspartate aminotransferase, mitochondrial: 111389971.
* L-Cysteate <=> 3-Sulfopyruvate. L-Cysteate + 2-Oxoglutarate <=> 3-Sulfopyruvate + L-Glutamate (R02433, EC 2.6.1.1). Catalysed by aspartate aminotransferase, chloroplastic: 111368608; aspartate aminotransferase, cytoplasmic: 111392828, 111375890; aspartate aminotransferase, mitochondrial: 111389971.
* D-Cysteine => Pyruvate. D-Cysteine + H2O <=> Hydrogen sulfide + Ammonia + Pyruvate (R01874, EC 4.4.1.15). Catalysed by D-cysteine desulfhydrase: 111401740.
* L-Cystine => Thiocysteine. L-Cystine + H2O <=> Pyruvate + Ammonia + Thiocysteine (R02408, EC 4.4.1.13). Catalysed by cysteine-S-conjugate beta-lyase: 111365880, 111370532.
* O-Phospho-L-serine <=> 3-Phosphonooxypyruvate. O-Phospho-L-serine + 2-Oxoglutarate <=> 3-Phosphonooxypyruvate + L-Glutamate (R04173, EC 2.6.1.52). Catalysed by phosphoserine aminotransferase: 111381890, 111402007.
* 3-Phosphonooxypyruvate <=> 3-Phospho-D-glycerate. 3-Phospho-D-glycerate + NAD+ <=> 3-Phosphonooxypyruvate + NADH + H+ (R01513, EC 1.1.1.95). Catalysed by D-3-phosphoglycerate dehydrogenase / 2-oxoglutarate reductase: 111377041, 111406865, 111386361, 111376631, 111411991.
* O-Phospho-L-serine => L-Cysteine. O-Phospho-L-serine + Hydrogen sulfide <=> L-Cysteine + Orthophosphate (R07274, EC 2.5.1.47). Catalysed by cysteine synthase: 111377386, 111376850, 111380191, 111371426, 111393579, 111391487, 111368416, 111378737, 111403090, 111403091.
* (2R)-3-Sulfolactate <=> 3-Sulfopyruvate. (2R)-3-Sulfolactate + NAD+ <=> 3-Sulfopyruvate + NADH + H+ (R07136, EC 1.1.1.37). Catalysed by malate dehydrogenase: 111393345, 111410862, 111371598; malate dehydrogenase: 111391600, 111402546, 111382988, 111405257, 111388346, 111412447, 111411968, 111411969, 111397232, 111409457.

This pathway is Cysteine and methionine metabolism - Olea europaea var. sylvestris (wild olive).
KEGG pathway oeu00270
Class: Metabolism > Amino acid metabolism

Modules complete in this genome:
* Cysteine biosynthesis, serine => cysteine (M00021)
* Ethylene biosynthesis, methionine => ethylene (M00368)
* Methionine salvage pathway (M00034)
